A KEGG organism pathway
Organism: Fusobacterium hominis (Prokaryotes > Bacteria > Fusobacteriota > Fusobacterium)
The steps and any description are KEGG's general ones. This genome's genes are matched to them by orthology.

## Genes
  rpoB (H9Q81_07055): DNA-directed RNA polymerase subunit beta [K03043; EC 2.7.7.6]
  rpoC (H9Q81_07050): DNA-directed RNA polymerase subunit beta' [K03046; EC 2.7.7.6]
  H9Q81_08560: DNA-directed RNA polymerase subunit alpha [K03040; EC 2.7.7.6]
  rpoZ (H9Q81_07030): DNA-directed RNA polymerase subunit omega [K03060; EC 2.7.7.6]

This pathway is RNA polymerase - Fusobacterium hominis.
KEGG pathway fho03020
Class: Genetic Information Processing > Transcription
